MapMan bin: Lipid metabolism > glycerolipid biosynthesis > phosphatidate > endoplasmic reticulum phosphatidate biosynthesis > NAD-dependent glycerol-3-phosphate dehydrogenase
Species: Lactuca sativa
Database: MapMan bin assignment (PLAZA 5.0)
Identifier: 5.2.1.2.1
Parent bin: Lipid metabolism > glycerolipid biosynthesis > phosphatidate > endoplasmic reticulum phosphatidate biosynthesis

Genes assigned to this bin (3):
- Lsat_1_v5_gn_1_99961
- Lsat_1_v5_gn_8_4381
- Lsat_1_v5_gn_9_31081
